Organism: Aegilops tauschii
Source: MapMan bin assignment (PLAZA 5.0)

Genes assigned to this bin (1):
- AET2Gv21143200

MapMan bin: Coenzyme metabolism > tetrahydrofolate metabolism > dihydrofolate reductase
Identifier: 7.5.5
Parent bin: Coenzyme metabolism > tetrahydrofolate metabolism
